Pathway: Inositol phosphate metabolism - Thermofilum adornatum 1505
KEGG pathway tcb00562
Organism: Thermofilum adornatum 1505 (Prokaryotes > Archaea > Thermoproteota > Thermofilum)
Projected from a reference pathway through KEGG orthologs, so not all of it need apply to this organism.
Class: Metabolism > Carbohydrate metabolism

Reactions
- 1D-myo-Inositol 3-phosphate => myo-Inositol. 1D-myo-Inositol 3-phosphate + H2O <=> myo-Inositol + Orthophosphate (R01187, EC 3.1.3.25). Catalysed by myo-inositol-1(or 4)-monophosphatase: TCARB_1455.
- Inositol 1-phosphate => myo-Inositol. Inositol 1-phosphate + H2O <=> myo-Inositol + Orthophosphate (R01185, EC 3.1.3.25). Catalysed by myo-inositol-1(or 4)-monophosphatase: TCARB_1455.
- Glycerone phosphate => D-Glyceraldehyde 3-phosphate. D-Glyceraldehyde 3-phosphate <=> Glycerone phosphate (R01015, EC 5.3.1.1). Catalysed by triosephosphate isomerase (TIM): TCARB_0229.
- myo-Inositol 4-phosphate => myo-Inositol. myo-Inositol 4-phosphate + H2O <=> myo-Inositol + Orthophosphate (R01186, EC 3.1.3.25). Catalysed by myo-inositol-1(or 4)-monophosphatase: TCARB_1455.
- D-Glucose 6-phosphate <=> 1D-myo-Inositol 3-phosphate (R07324, EC 5.5.1.4). Catalysed by myo-inositol-1-phosphate synthase: TCARB_1144.
